Pathway: Selenocompound metabolism - Thiomicrospira microaerophila
KEGG pathway tmh00450
Organism: Thiomicrospira microaerophila (Prokaryotes > Bacteria > other Gammaproteobacteria > Thiomicrospira)
The steps and any description are KEGG's general ones. This genome's genes are matched to them by orthology.
Class: Metabolism > Metabolism of other amino acids

Reactions:
  L-Selenocysteine => L-Alanine + Hydrogen selenide. L-Selenocysteine + Reduced acceptor <=> Hydrogen selenide + L-Alanine + Acceptor (R03599, EC 4.4.1.16). Catalysed by cysteine desulfurase / selenocysteine lyase: JX580_01425.
  Hydrogen selenide => Selenophosphoric acid. ATP + Hydrogen selenide + H2O <=> AMP + Selenophosphoric acid + Orthophosphate (R03595, EC 2.7.9.3). Catalysed by selenide, water dikinase: selD (JX580_10710).
  Selenate => Adenylyl selenate. ATP + Selenate <=> Diphosphate + Adenylyl selenate (R04929, EC 2.7.7.4). Catalysed by sulfate adenylyltransferase subunit 1: cysN (JX580_05215); sulfate adenylyltransferase subunit 2: cysD (JX580_05210).
  L-Selenocystathionine => Selenohomocysteine. L-Selenocystathionine + H2O <=> Selenohomocysteine + Ammonia + Pyruvate (R04941, EC 4.4.1.13). Catalysed by cysteine-S-conjugate beta-lyase: JX580_10715.
  Selenohomocysteine => L-Selenomethionine. Selenohomocysteine + 5-Methyltetrahydropteroyltri-L-glutamate <=> L-Selenomethionine + Tetrahydropteroyltri-L-glutamate (R09365, EC 2.1.1.13, 2.1.1.14). Catalysed by 5-methyltetrahydrofolate--homocysteine methyltransferase: metH (JX580_00315); 5-methyltetrahydropteroyltriglutamate--homocysteine methyltransferase: metE (JX580_09670).
  L-Selenomethionine => Selenomethionyl-tRNA(Met). ATP + L-Selenomethionine + tRNA(Met) <=> AMP + Diphosphate + Selenomethionyl-tRNA(Met) (R04773, EC 6.1.1.10). Catalysed by methionyl-tRNA synthetase: metG (JX580_03760).
  Selenite => Hydrogen selenide. Hydrogen selenide + 3 NADP+ + 3 H2O <=> Selenite + 3 NADPH + 5 H+ (R03596, EC 1.8.1.9). Catalysed by thioredoxin reductase (NADPH): trxB (JX580_04925).
  Methylselenic acid => Methaneselenol. 2 NADPH + 2 H+ + Methylselenic acid <=> 2 NADP+ + 2 H2O + Methaneselenol (R09372, EC 1.8.1.9). Catalysed by thioredoxin reductase (NADPH): trxB.
